Organism: Aurantiacibacter luteus. Proteins placed by automatic annotation (unreviewed entries).

Sub-pathway: XMP from IMP
Step 1 of 1: IMP dehydrogenase (EC 1.1.1.205). Genes: guaB (AAW00_04750, A0A0G9MY53)
  IMP + NAD(+) + H2O = XMP + NADH + H(+) [RHEA:11708]

Pathway: XMP biosynthesis via de novo pathway (purine metabolism) in Aurantiacibacter luteus.
